Glycogen biosynthesis in Anaerobium acetethylicum

Class: Glycan biosynthesis. Proteins placed by automatic annotation (unreviewed entries).

Member: glucose-1-phosphate adenylyltransferase (EC 2.7.7.27). Genes: glgC (SAMN05421730_100477, A0A1D3TRF0)
  alpha-D-glucose 1-phosphate + ATP + H(+) = ADP-alpha-D-glucose + diphosphate [RHEA:12120]
Member: starch synthase (EC 2.4.1.21). Genes: glgA (SAMN05421730_1001142, A0A1D3TNK3)
  [(1->4)-alpha-D-glucosyl](n) + ADP-alpha-D-glucose = [(1->4)-alpha-D-glucosyl](n+1) + ADP + H(+) [RHEA:18189]
Other members. Genes: glgB (SAMN05421730_1001369, A0A1D3TPA8)
